beta-Alanine metabolism in Tepidimonas charontis
Subsystem of Tepidimonas_charontis (FreilichLab/Supplementary_methanogenesis), a genome-scale metabolic model of Tepidimonas charontis. It holds 8 reactions and 17 genes.
The model file names no subsystems; reactions are grouped by the subsystem or pathway that their identifiers have in BiGG, VMH, KEGG or MetaCyc, so a group may be only a fragment of its pathway.

1. 3 Oxopropanoate NAD plus oxidoreductase decarboxylating CoA acetylating, EC 1.2.1.18, 1.2.1.27
   3-Oxopropanoate + CoA + NAD <-> CO2 + Acetyl-CoA + NADH  (cytosol_0)
   Genes: fig_6666666_941700_peg_2329 or fig_6666666_941700_peg_2330

2. L aspartate 1 carboxy lyase beta alanine forming, EC 4.1.1.11, 4.1.1.15
   H+ + L-Aspartate -> CO2 + beta-Alanine  (cytosol_0)
   Genes: fig_6666666_941700_peg_2587

3. Pantoate beta alanine ligase AMP forming, EC 6.3.2.1
   ATP + Pantoate + beta-Alanine -> PPi + PAN + AMP  (cytosol_0)
   Genes: fig_6666666_941700_peg_246

4. 3 aminopropanal NAD plus oxidoreductase, EC 1.2.1.-, 1.2.1.19, 1.2.1.3
   2 H+ + beta-Alanine + NADH <-> H2O + 3-Aminopropanal + NAD  (cytosol_0)
   Genes: fig_6666666_941700_peg_1552 or fig_6666666_941700_peg_1857

5. L-Alanine:3-oxopropanoate aminotransferase, EC 2.6.1.18
   L-Alanine + 3-Oxopropanoate <-> beta-Alanine + Pyruvate  (cytosol_0)
   Genes: fig_6666666_941700_peg_1547 or fig_6666666_941700_peg_1614

6. beta alanyl CoA ammonia lyase acryloyl CoA forming, EC 4.3.1.6
   beta-Alanyl-CoA <-> NH3 + Acrylyl-CoA  (cytosol_0)
   Genes: fig_6666666_941700_peg_1239

7. 3-Hydroxypropionyl-CoA hydro-lyase, EC 4.2.1.116, 4.2.1.17
   3-Hydroxypropanoyl-CoA <-> H2O + Acrylyl-CoA  (cytosol_0)
   Genes: fig_6666666_941700_peg_1055 or fig_6666666_941700_peg_2310 or fig_6666666_941700_peg_1587 or fig_6666666_941700_peg_2137 or fig_6666666_941700_peg_474 or fig_6666666_941700_peg_300 or fig_6666666_941700_peg_1054

8. rxn02261, EC 3.1.2.4
   H+ + Hydracrylic acid + CoA <-> H2O + 3-Hydroxypropanoyl-CoA  (cytosol_0)
   Genes: fig_6666666_941700_peg_2333